Pathway: Carbon fixation in photosynthetic organisms - Tsuneonella dongtanensis
KEGG pathway ado00710
Organism: Tsuneonella dongtanensis (Prokaryotes > Bacteria > Alphaproteobacteria > Tsuneonella)
Derived from the reference map by orthology, which does not show that the pathway is active here.
Class: Metabolism > Energy metabolism

CAM (Crassulacean acid metabolism), dark (module M00168, complete in this genome):
(1) Phosphoenolpyruvate + CO2 => Oxaloacetate. Orthophosphate + Oxaloacetate <=> H2O + Phosphoenolpyruvate + CO2 (R00345, EC 4.1.1.31). Catalysed by phosphoenolpyruvate carboxylase: ppc (A6F68_00985).
(2) Oxaloacetate => (S)-Malate. (S)-Malate + NAD+ <=> Oxaloacetate + NADH + H+ (R00342, EC 1.1.1.37). Catalysed by malate dehydrogenase: mdh (A6F68_01317).

CAM (Crassulacean acid metabolism), light (module M00169, complete in this genome):
(1) (S)-Malate <=> Pyruvate + CO2. (S)-Malate + NADP+ <=> Pyruvate + CO2 + NADPH + H+ (R00216, EC 1.1.1.40). Catalysed by malate dehydrogenase (oxaloacetate-decarboxylating)(NADP+): tme (A6F68_00219).
(2) Pyruvate => Phosphoenolpyruvate. ATP + Pyruvate + Orthophosphate <=> AMP + Phosphoenolpyruvate + Diphosphate (R00206, EC 2.7.9.1). Catalysed by pyruvate, orthophosphate dikinase: ppdK (A6F68_02309).

Reductive pentose phosphate cycle (Calvin cycle) (module M00165, partly present):
(1) CO2 + D-Ribulose 1,5-bisphosphate => 3-Phospho-D-glycerate. Reaction R00024. No gene is listed for this step.
(2) 3-Phospho-D-glycerate => 3-Phospho-D-glyceroyl phosphate. Reaction R01512. No gene is listed for this step.
(3) 3-Phospho-D-glyceroyl phosphate => D-Glyceraldehyde 3-phosphate. D-Glyceraldehyde 3-phosphate + Orthophosphate + NAD+ <=> 3-Phospho-D-glyceroyl phosphate + NADH + H+ (R01061, EC 1.2.1.12). Catalysed by glyceraldehyde 3-phosphate dehydrogenase (phosphorylating): gapA (A6F68_02041).
(4) D-Glyceraldehyde 3-phosphate <=> Glycerone phosphate (R01015, EC 5.3.1.1). Catalysed by triosephosphate isomerase (TIM): tpiA (A6F68_02204).
(5) D-Glyceraldehyde 3-phosphate + Glycerone phosphate => D-Fructose 1,6-bisphosphate. D-Fructose 1,6-bisphosphate <=> Glycerone phosphate + D-Glyceraldehyde 3-phosphate (R01068, EC 4.1.2.13). Catalysed by fructose-bisphosphate aldolase, class I: fda (A6F68_02044).
(6) D-Fructose 1,6-bisphosphate => D-Fructose 6-phosphate. D-Fructose 1,6-bisphosphate + H2O <=> D-Fructose 6-phosphate + Orthophosphate (R00762, EC 3.1.3.11). Catalysed by fructose-1,6-bisphosphatase II / sedoheptulose-1,7-bisphosphatase: glpX (A6F68_00590).
(7) D-Fructose 6-phosphate + D-Glyceraldehyde 3-phosphate <=> D-Erythrose 4-phosphate + D-Xylulose 5-phosphate (R01067, EC 2.2.1.1). Catalysed by transketolase: tktA (A6F68_02040).
(8) D-Erythrose 4-phosphate + Glycerone phosphate => Sedoheptulose 1,7-bisphosphate. Sedoheptulose 1,7-bisphosphate <=> Glycerone phosphate + D-Erythrose 4-phosphate (R01829, EC 4.1.2.13). Catalysed by fructose-bisphosphate aldolase, class I: fda.
(9) From the product of step 7: D-Erythrose 4-phosphate + D-Fructose 6-phosphate => Sedoheptulose 7-phosphate + D-Glyceraldehyde 3-phosphate. Sedoheptulose 7-phosphate + D-Glyceraldehyde 3-phosphate <=> D-Erythrose 4-phosphate + D-Fructose 6-phosphate (R08575, EC 2.2.1.2). Catalysed by transaldolase: tal (A6F68_01802).
(10) From the product of step 8: Sedoheptulose 1,7-bisphosphate => Sedoheptulose 7-phosphate. Sedoheptulose 1,7-bisphosphate + H2O <=> Sedoheptulose 7-phosphate + Orthophosphate (R01845, EC 3.1.3.11, 3.1.3.37). Catalysed by fructose-1,6-bisphosphatase II / sedoheptulose-1,7-bisphosphatase: glpX.
(11) Sedoheptulose 7-phosphate + D-Glyceraldehyde 3-phosphate <=> D-Ribose 5-phosphate + D-Xylulose 5-phosphate (R01641, EC 2.2.1.1). Catalysed by transketolase: tktA.
(12) D-Ribose 5-phosphate <=> D-Ribulose 5-phosphate (R01056, EC 5.3.1.6). Catalysed by ribose 5-phosphate isomerase B: ywlF (A6F68_02128).
(13) From the product of step 11: D-Xylulose 5-phosphate => D-Ribulose 5-phosphate. D-Ribulose 5-phosphate <=> D-Xylulose 5-phosphate (R01529, EC 5.1.3.1). Catalysed by ribulose-phosphate 3-epimerase: rpe (A6F68_00665).
(14) D-Ribulose 5-phosphate => D-Ribulose 1,5-bisphosphate. Reaction R01523. No gene is listed for this step.

Further reactions:
- Oxaloacetate => Phosphoenolpyruvate. ATP + Oxaloacetate <=> ADP + Phosphoenolpyruvate + CO2 (R00341, EC 4.1.1.49). Catalysed by phosphoenolpyruvate carboxykinase (ATP): pckA (A6F68_01576).

Modules complete in this genome:
- CAM (Crassulacean acid metabolism), dark (M00168)
- CAM (Crassulacean acid metabolism), light (M00169)
